MapMan bin: Protein modification > glycosylation > N-linked glycosylation > complex N-glycan maturation > N-acetylglucosamine transferase (GnT-I)
Species: Marchantia polymorpha
Database: MapMan bin assignment (MapMan store resource 538)
Identifier: 18.1.1.6.5
Parent bin: Protein modification > glycosylation > N-linked glycosylation > complex N-glycan maturation

Genes assigned to this bin (1):
- mapoly0041s0049
